Organism: Streptomyces sedi. Proteins placed by automatic annotation (unreviewed entries).

Other members. Genes: pafA (FH715_13745, A0A5C4V322)

Pathway: protein pupylation (protein modification) in Streptomyces sedi.
